Regulon: GRMZM2G006752 targets
Species: Zea mays
Database: PlantRegMap
Family: EIL
Method: promoter motif matches that lie in conserved elements or pass the FunTFBS conservation filter

Targets with a functional binding site (FunTFBS) (5):
GRMZM2G098884 GRMZM2G015861 GRMZM2G378547 GRMZM2G044550 GRMZM2G053140

Targets with a motif in a conserved element (24):
GRMZM2G142383, GRMZM2G144602, GRMZM5G866223, GRMZM2G433333, GRMZM2G074102, GRMZM2G140737, GRMZM2G029815, GRMZM2G475867, GRMZM2G115346, GRMZM5G821252, AC209213.4_FG002, GRMZM2G320723, GRMZM5G896790, GRMZM2G059845, GRMZM2G300589, GRMZM2G136803, GRMZM2G308999, GRMZM2G703354, GRMZM5G850199, GRMZM5G877838, GRMZM5G883075, GRMZM2G701711, GRMZM5G831951, GRMZM2G169236
